Gut microbiome atlas model msp_0402: Terpenoid backbone biosynthesis
Organism: unclassified Lachnoclostridium (metagenomic species pangenome msp_0402)
16 reactions.
The model file names no subsystems; reactions are grouped by the subsystem or pathway that their identifiers have in BiGG, VMH, KEGG or MetaCyc, so a group may be only a fragment of its pathway.

reaction | equation | compartment | EC | gene rule | PMID
(R)-Mevalonate:NAD+ oxidoreductase (CoA-acetylating) | 2 NAD + CoA + Mevalonic acid ⇌ 2 NADH + 2 H+ + HMG-CoA | cytosol | 1.1.1.88 | - | -
ATP:(R)-5-phosphomevalonate phosphotransferase | ATP + 5-phosphomevalonate ⇌ ADP + 5-diphosphomevalonate | cytosol | 2.7.4.2 | - | -
ATP:(R)-5-diphosphomevalonate carboxy-lyase (dehydrating) | ATP + 5-diphosphomevalonate → ADP + Phosphate + CO2 + Isopentenyldiphosphate | cytosol | 4.1.1.33 | - | -
Isopentenyl-diphosphate delta3-delta2-isomerase | Isopentenyldiphosphate ⇌ DMAPP | cytosol | 5.3.3.2 | - | -
Dimethylallyl-diphosphate:isopentenyl-diphosphate | Isopentenyldiphosphate + DMAPP → PPi + Geranyldiphosphate | cytosol | 2.5.1.1, 2.5.1.10, 2.5.1.29 | - | -
Geranyl-diphosphate:isopentenyl-diphosphate geranyltrans-transferase | Isopentenyldiphosphate + Geranyldiphosphate → PPi + Farnesyldiphosphate | cytosol | 2.5.1.1, 2.5.1.10, 2.5.1.29 | - | -
trans,trans-Farnesyl-diphosphate:isopentenyl-diphosphate | Isopentenyldiphosphate + Farnesyldiphosphate → PPi + Geranylgeranyl diphosphate | cytosol | 2.5.1.29 | - | -
decaprenyl synthase | 7 Isopentenyldiphosphate + Farnesyldiphosphate → 7 PPi + all trans Decaprenyl diphosphate | cytosol | 2.5.1.91 | - | -
di-trans,poly-cis-Decaprenyl-diphosphate:isopentenyl-diphosphate | 7 Isopentenyldiphosphate + trans,trans,cis-Geranylgeranyl diphosphate → 7 PPi + Bactoprenyl diphosphate | cytosol | 2.5.1.31 | - | -
CTP: 2-C-Methyl-D-erythritol 4-phosphate cytidylyltransferase | CTP + 2-C-methyl-D-erythritol4-phosphate ⇌ PPi + 4--cytidine5-diphospho-2-C-methyl-D-erythritol | cytosol | 2.7.7.60 | - | -
ATP: 4-(Cytidine 5'-diphospho)-2-C-methyl-D-erythritol | ATP + 4--cytidine5-diphospho-2-C-methyl-D-erythritol ⇌ ADP + 2-phospho-4--cytidine5-diphospho-2-C-methyl-D-erythritol | cytosol | 2.7.1.148 | - | -
2-Phospho-4-(cytidine 5'-diphospho)-2-C-methyl-D-erythritol | CMP + 2-C-methyl-D-erythritol2-4-cyclodiphosphate → 2-phospho-4--cytidine5-diphospho-2-C-methyl-D-erythritol | cytosol | 4.6.1.12 | - | -
1-Deoxy-D-xylulose-5-phosphate isomeroreductase | NADP + 2-C-methyl-D-erythritol4-phosphate ⇌ NADPH + H+ + 1-deoxy-D-xylulose5-phosphate | cytosol | 1.1.1.267 | - | -
(E)-4-hydroxy-3-methylbut-2-en-1-yl-diphosphate:oxidized ferredoxinoxidoreductase (hydrating) | 2-C-methyl-D-erythritol2-4-cyclodiphosphate + 2 Reducedferredoxin ⇌ H2O + 1-Hydroxy-2-methyl-2-butenyl 4-diphosphate + 2 Oxidizedferredoxin | cytosol | 1.17.7.1 | - | -
isopentenyl-diphosphate:NAD(P)+ oxidoreductase | NADPH + H+ + 1-Hydroxy-2-methyl-2-butenyl 4-diphosphate → H2O + NADP + Isopentenyldiphosphate | cytosol | 1.17.1.2 | - | -
1-hydroxy-2-methyl-2-(E)-butenyl 4-diphosphate reductase (dmpp) | NADH + H+ + 1-Hydroxy-2-methyl-2-butenyl 4-diphosphate → H2O + NAD + DMAPP | cytosol | 1.17.1.2 | - | -